One subsystem of 2740516.4 (emmamglass/ProbioticsAndWomensHealth), a genome-scale metabolic model of Pseudomonas ceruminis: 21 reactions and 29 genes.
The model file names no subsystems; reactions are grouped by the subsystem or pathway that their identifiers have in BiGG, VMH, KEGG or MetaCyc, so a group may be only a fragment of its pathway.
Gene identifiers with a prefix, such as ppw:PputW619_0078, appear to be sequence matches in KEGG and can belong to other species.

1. D-Glycero-Alpha-D-Manno-Heptose 1,7-Bisphosphate 7-Phosphohydrolase, EC 3.1.3.83
   (5R)-5-[(1R)-1-hydroxy-2-(phosphonatooxy)ethyl]-1-O-phosphonato-alpha-D-lyxopyranose + H2O <=> 1-O-phosphonato-D-glycero-alpha-D-manno-heptopyranose + Phosphate  (cytosol)
   Genes: ppw:PputW619_0078

2. 2-Dehydro-3-deoxy-D-octonate-8-phosphate, EC 2.5.1.55, 4.1.2.16
   H2O + Phosphoenolpyruvate + D-Arabinose5-phosphate => Phosphate + 3-Deoxy-D-manno-octulosonate8-phosphate  (cytosol)
   Genes: daer:H9K75_19690 or ppw:PputW619_1422

3. 3-Deoxy-Manno-Octulosonate-8-Phosphatase, EC 3.1.3.45
   3-Deoxy-D-manno-octulosonate8-phosphate + H2O => KDO + Phosphate  (cytosol)
   Genes: psv:PVLB_20340

4. CTP:3-deoxy-D-manno-octulosonate cytidylyltransferase, EC 2.7.7.38
   CTP + KDO => CMP-KDO + PPi + H+  (cytosol)
   Genes: lyj:FKV23_08795 or ppg:PputGB1_1478

5. Cmp-3-Deoxy-D-Manno-Oct-2-Ulosonate:(Kdo)-Lipid Iva 3-Deoxy-D-Manno-Oct-2-Ulosonate Transferase, EC 2.4.99.13
   CMP-KDO + KDO-lipid IV(A) <=> kdo2-lipid iva + CMP + H+  (cytosol)
   Genes: hor:Hore_18890 or ppw:PputW619_0538 or hhl:Halha_2401

6. LAUROYLACYLTRAN-RXN, EC 2.3.1.-, 2.3.1.241
   Dodecanoyl-ACP + kdo2-lipid iva <=> Lauroyl-KDO2-lipid IV(A) + ACP  (cytosol)
   Genes: pmos:O165_023845 or ppw:PputW619_1285

7. Endotoxin Synthesis (myristoyl transferase), EC 2.3.1.-
   kdo2-lipid a + ACP <=> Lauroyl-KDO2-lipid IV(A) + Myristoyl-ACP  (cytosol)

8. (R)-3-Hydroxytetradecanoly-[Acyl-Carrier-Protein]:Udp-N-Acetyl-Glucosamine 3-O-(3-Hydroxytetradecanoyl)Transferase, EC 2.3.1.129
   UDP-N-acetylglucosamine + HMA + H+ <=> UDP-3-O-(beta-hydroxymyristoyl)-N-acetylglucosamine + ACP  (cytosol)
   Genes: rbl:B6K69_03100 or ppw:PputW619_4070 or brl:BZG35_11240

9. LpxC deacetylase, EC 3.5.1.108
   H2O + UDP-3-O-(beta-hydroxymyristoyl)-N-acetylglucosamine <=> UDP-3-O-(beta-hydroxymyristoyl)-D-glucosamine + Acetate  (cytosol)
   Genes: bhd:BHYOB78_09730 or ppu:PP_1343

10. (3R)-3-Hydroxymyristoyl-[Acyl-Carrier Protein]:Udp-3-O-[(3R)-3-Hydroxymyristoyl]-Alpha-D-Glucosamine N-Acetyltransferase, EC 2.3.1.191
   UDP-2,3-bis(3-hydroxytetradecanoyl)glucosamine + ACP <=> UDP-3-O-(beta-hydroxymyristoyl)-D-glucosamine + HMA  (cytosol)
   Genes: ppw:PputW619_4072

11. Cmp-3-Deoxy-D-Manno-Oct-2-Ulosonate:Lipid Iva 3-Deoxy-D-Manno-Oct-2-Ulosonate Transferase, EC 2.4.99.12
   Lipid IV(A) + CMP-KDO <=> KDO-lipid IV(A) + CMP + H+  (cytosol)
   Genes: hor:Hore_18890 or ppw:PputW619_0538 or hhl:Halha_2401

12. Atp:(Kdo)-Lipid Iva 3-Deoxy-Alpha-D-Manno-Oct-2-Ulopyranose 4-Phosphotransferase, EC 2.7.1.166
   ATP + KDO-lipid IV(A) <=> 4-O-Phospho-alpha-Kdo-(2->6)-lipid IVA + ADP + H+  (cytosol)
   Genes: gle:CJD39_05465 or pace:A6070_05095

13. Udp-2,3-Diacylglucosamine Pyrophosphatase, EC 3.6.1.54
   H2O + UDP-2,3-bis(3-hydroxytetradecanoyl)glucosamine => 2 H+ + UMP + Lipid X  (cytosol)
   Genes: ppw:PputW619_2404 or des:DSOUD_2293

14. Udp-2,3-Bis(3-Hydroxytetradecanoyl)Glucosamine:2,3-Bis-(3-Hydroxytetradecanoyl)-Alpha-D-Glucosaminyl-1-Phosphate 2,3-Bis(3-Hydroxytetradecanoyl)-Glucosaminyltransferase, EC 2.4.1.182
   UDP-2,3-bis(3-hydroxytetradecanoyl)glucosamine + Lipid X <=> Lipid A disaccharide + UDP  (cytosol)
   Genes: bacc:BRDCF_p905 or ppuh:B479_06075

15. Lipid-A 4'-Kinase, EC 2.7.1.130
   ATP + Lipid A disaccharide <=> ADP + H+ + Lipid IV(A)  (cytosol)
   Genes: net:Neut_2110 or paeu:BN889_03330 or ppuh:B479_07410

16. sedoheptulose 7-phosphate isomerase, EC 5.3.1.28
   Sedoheptulose7-phosphate <=> D-Glycero-D-manno-heptose7-phosphate  (cytosol)
   Genes: ppg:PputGB1_4525

17. D-glycero-D-manno-heptose 7-phosphate kinase, EC 2.7.1.167
   D-Glycero-D-manno-heptose7-phosphate + ATP <=> D-Glycero-D-manno-heptose1-7-bisphosphate + ADP + H+  (cytosol)
   Genes: ppw:PputW619_0532

18. D-Glycero-Beta-D-Manno-Heptose 1,7-Bisphosphate 7-Phosphohydrolase, EC 3.1.3.82
   H2O + D-Glycero-D-manno-heptose1-7-bisphosphate <=> Phosphate + D-Glycero-D-manno-heptose1-phosphate  (cytosol)
   Genes: ppw:PputW619_0078

19. D-glycero-D-manno-hepose 1-phosphate adenyltransferase, EC 2.7.7.70
   D-Glycero-D-manno-heptose1-phosphate + ATP => ADP-D-glycero-D-manno-heptose + PPi  (cytosol)
   Genes: ppw:PputW619_0532

20. ADP-D-glycero-D-manno-heptose 6-epimerase, EC 5.1.3.20
   ADP-D-glycero-D-manno-heptose <=> ADP-L-glycero-D-manno-heptose  (cytosol)
   Genes: ppun:PP4_26310

21. D-glycero-alpha-D-manno-heptose 7-phosphate aldose-ketose-isomerase, EC 5.3.1.28
   Sedoheptulose7-phosphate <=> (5R)-5-[(1R)-1-hydroxy-2-(phosphonatooxy)ethyl]-alpha-D-lyxopyranose  (cytosol)
   Genes: ppg:PputGB1_4525

Genes: hor:Hore_18890, ppw:PputW619_0538, hhl:Halha_2401, rbl:B6K69_03100, ppw:PputW619_4070, brl:BZG35_11240, bacc:BRDCF_p905, ppuh:B479_06075, bhd:BHYOB78_09730, ppu:PP_1343, pmos:O165_023845, ppw:PputW619_1285, psv:PVLB_20340, ppw:PputW619_0532, gle:CJD39_05465, pace:A6070_05095, lyj:FKV23_08795, ppg:PputGB1_1478, net:Neut_2110, paeu:BN889_03330, ppuh:B479_07410, ppw:PputW619_0078, daer:H9K75_19690, ppw:PputW619_1422, ppw:PputW619_4072, ppw:PputW619_2404, des:DSOUD_2293, ppg:PputGB1_4525, ppun:PP4_26310

Subsystem: Lipopolysaccharide biosynthesis